Organism: Dyadobacter psychrophilus. Proteins placed by automatic annotation (unreviewed entries).

Sub-pathway: pyridoxine 5'-phosphate from D-erythrose 4-phosphate
Step 5 of 5: pyridoxine 5'-phosphate synthase (EC 2.6.99.2). Genes: pdxJ (SAMN05660293_01194, A0A1T5CFX3)
  3-amino-2-oxopropyl phosphate + 1-deoxy-D-xylulose 5-phosphate = pyridoxine 5'-phosphate + phosphate + 2 H2O + H(+) [RHEA:15265]

Pathway: pyridoxine 5'-phosphate biosynthesis (cofactor biosynthesis) in Dyadobacter psychrophilus.
